Organism: Falcunculus frontatus. Proteins placed by automatic annotation (unreviewed entries).

Member: N-acylneuraminate cytidylyltransferase (EC 2.7.7.43). Genes: Cmas (FALFRO_R08868, A0A7K6LFL2)
  an N-acylneuraminate + CTP = a CMP-N-acyl-beta-neuraminate + diphosphate [RHEA:11344]

Pathway: N-acetylneuraminate metabolism (amino-sugar metabolism) in Falcunculus frontatus.
